Organism: Parashewanella spongiae. Proteins placed by automatic annotation (unreviewed entries).

Member: dTDP-4-dehydrorhamnose 3,5-epimerase (EC 5.1.3.13). Genes: rfbC (D5R81_06905, A0A3A6U9C6), rfbC (D5R81_06205, A0A3A6UKW8)
  dTDP-4-dehydro-6-deoxy-alpha-D-glucose = dTDP-4-dehydro-beta-L-rhamnose [RHEA:16969]
Member: dTDP-4-dehydrorhamnose reductase (EC 1.1.1.133). Genes: rfbD (D5R81_06910, A0A3A6TYD1), rfbD (D5R81_06210, A0A3A6UGZ3)
  dTDP-beta-L-rhamnose + NADP(+) = dTDP-4-dehydro-beta-L-rhamnose + NADPH + H(+) [RHEA:21796]

Pathway: dTDP-L-rhamnose biosynthesis (carbohydrate biosynthesis) in Parashewanella spongiae.
